L-arginine biosynthesis in Enterococcus sulfureus ATCC 49903

Class: Amino-acid biosynthesis. Proteins placed by automatic annotation (unreviewed entries).

Sub-pathway: N(2)-acetyl-L-ornithine from L-glutamate
Step 1 of 4: amino-acid N-acetyltransferase (EC 2.3.1.1); glutamate N-acetyltransferase (EC 2.3.1.35). Genes: argJ (I573_02057, S0L2Q0)
  L-glutamate + acetyl-CoA = N-acetyl-L-glutamate + CoA + H(+) [RHEA:24292]
  N(2)-acetyl-L-ornithine + L-glutamate = N-acetyl-L-glutamate + L-ornithine [RHEA:15349]
Step 2 of 4: acetylglutamate kinase (EC 2.7.2.8). Genes: argB (I573_02056, S0KM39)
  N-acetyl-L-glutamate + ATP = N-acetyl-L-glutamyl 5-phosphate + ADP [RHEA:14629]
Step 3 of 4: N-acetyl-gamma-glutamyl-phosphate reductase (EC 1.2.1.38). Genes: argC (I573_02058, S0KXK1)
  N-acetyl-L-glutamate 5-semialdehyde + phosphate + NADP(+) = N-acetyl-L-glutamyl 5-phosphate + NADPH + H(+) [RHEA:21588]

Sub-pathway: carbamoyl phosphate from bicarbonate
Step 1 of 1: carbamoyl-phosphate synthase (glutamine-hydrolyzing) (EC 6.3.5.5). Genes: carA (I573_01666, S0L5P6)
  hydrogencarbonate + L-glutamine + 2 ATP + H2O = carbamoyl phosphate + L-glutamate + 2 ADP + phosphate + 2 H(+) [RHEA:18633]
  L-glutamine + H2O = L-glutamate + NH4(+) [RHEA:15889]
Step 1 of 1: carbamoyl-phosphate synthase (glutamine-hydrolyzing) (EC 6.3.5.5); carbamoyl-phosphate synthase (ammonia) (EC 6.3.4.16). Genes: carB (I573_01665, S0P1B3)
  hydrogencarbonate + L-glutamine + 2 ATP + H2O = carbamoyl phosphate + L-glutamate + 2 ADP + phosphate + 2 H(+) [RHEA:18633]
  hydrogencarbonate + NH4(+) + 2 ATP = carbamoyl phosphate + 2 ADP + phosphate + 2 H(+) [RHEA:18029]

Sub-pathway: L-arginine from L-ornithine and carbamoyl phosphate
Step 2 of 3: argininosuccinate synthase (EC 6.3.4.5). Genes: argG (I573_01166, S0KKQ8)
  L-citrulline + L-aspartate + ATP = 2-(N(omega)-L-arginino)succinate + AMP + diphosphate + H(+) [RHEA:10932]
Step 3 of 3: argininosuccinate lyase (EC 4.3.2.1). Genes: argH (I573_01167, S0L199)
  2-(N(omega)-L-arginino)succinate = fumarate + L-arginine [RHEA:24020]

Not placed at a step:
Other members. Genes: argR (I573_01410, S0P0I0), argR (I573_00090, S0P9T2)
